Pathway: Pentose and glucuronate interconversions - Xenorhabdus bovienii CS03
KEGG pathway xbv00040
Organism: Xenorhabdus bovienii CS03 (Prokaryotes > Bacteria > Enterobacteria > Xenorhabdus)
The steps and any description are KEGG's general ones. This genome's genes are matched to them by orthology.
Class: Metabolism > Carbohydrate metabolism

[Reactions]
- UDP-glucose <=> UDP-glucuronate. UDP-glucose + H2O + 2 NAD+ <=> UDP-glucuronate + 2 NADH + 2 H+ (R00286, EC 1.1.1.22). Catalysed by UDPglucose 6-dehydrogenase: udg (XBW1_2227).
- Xylitol <=> D-Xylulose. Xylitol + NAD+ <=> D-Xylulose + NADH + H+ (R01896, EC 1.1.1.14). Catalysed by L-iditol 2-dehydrogenase: XBW1_0423.
- D-Glucose 1-phosphate => UDP-glucose. UTP + D-Glucose 1-phosphate <=> Diphosphate + UDP-glucose (R00289, EC 2.7.7.9). Catalysed by UTP--glucose-1-phosphate uridylyltransferase: galU (XBW1_2228).
- D-Ribulose 5-phosphate <=> D-Xylulose 5-phosphate (R01529, EC 5.1.3.1). Catalysed by ribulose-phosphate 3-epimerase: rpe (XBW1_0056).
- D-Ribulose <=> D-Ribulose 5-phosphate. ATP + D-Ribulose <=> ADP + D-Ribulose 5-phosphate (R01526, EC 2.7.1.47). Catalysed by D-ribulokinase: Fggy (XBW1_2890).

[Compounds on the reference map, across all species]
Pyruvate; 2-Oxoglutarate; UDP-glucose; D-Glucose 1-phosphate; Glycerone phosphate; Glycerol; UDP-glucuronate; D-Xylose; D-Glucuronate; D-Ribulose 5-phosphate; 2-Dehydro-3-deoxy-D-gluconate; D-Arabinose; D-Xylulose 5-phosphate; L-Arabinose; Glycolaldehyde; D-Ribulose; D-Xylulose; L-Xylulose; D-Galacturonate; Xylitol; 2,5-Dioxopentanoate; Pectate; Ribitol; D-Lyxose; D-Xylonate; L-Ribulose; D-Mannonate; L-Arabitol; D-Tagaturonate; 3-Dehydro-L-gulonate; Pectin; CDP-ribitol; L-Gulonate; D-Altronate; D-Fructuronate; D-Ribitol 5-phosphate; L-Ribulose 5-phosphate; L-Lyxose; D-Arabitol; D-Xylonolactone; Digalacturonate; L-Glyceraldehyde; D-Xylono-1,4-lactone; beta-D-Glucuronoside; L-Xylulose 5-phosphate; 2-Dehydro-3-deoxy-D-xylonate; 5-Dehydro-4-deoxy-D-glucuronate; (4S)-4,6-Dihydroxy-2,5-dioxohexanoate; (4R,5S)-4,5,6-Trihydroxy-2,3-dioxohexanoate; D-Glucuronate 1-phosphate; L-Xylonate; L-Lyxonate; 4-(4-Deoxy-alpha-D-gluc-4-enuronosyl)-D-galacturonate; L-Xylulose 1-phosphate; 3-Dehydro-L-gulonate 6-phosphate; L-Galactonate; 2-Dehydro-3-deoxy-L-galactonate; D-Ribulose 1-phosphate; 4-Deoxy-L-threo-hex-4-enopyranuronate

[Related pathways]
- Glycolysis / Gluconeogenesis; Citrate cycle (TCA cycle); Pentose phosphate pathway; Galactose metabolism; Ascorbate and aldarate metabolism; Starch and sucrose metabolism; Amino sugar and nucleotide sugar metabolism; Glycerolipid metabolism; Inositol phosphate metabolism; Riboflavin metabolism
